Organism: Solanum lycopersicum
Source: PlantRegMap (part 2 of 2)
Method: promoter motif matches that lie in conserved elements or pass the FunTFBS conservation filter

Targets with a motif in a conserved element, continued:
Solyc03g006590.2, Solyc03g006610.2, Solyc03g006840.2, Solyc03g007150.2, Solyc03g007400.1, Solyc03g007800.2, Solyc03g013390.1, Solyc03g019780.2, Solyc03g019820.2, Solyc03g020020.2, Solyc03g025970.2, Solyc03g026010.1, Solyc03g026080.2, Solyc03g031950.1, Solyc03g033540.2, Solyc03g033980.2, Solyc03g036460.1, Solyc03g043900.1, Solyc03g044000.1, Solyc03g044430.2, Solyc03g044970.1, Solyc03g046200.1, Solyc03g058300.1, Solyc03g059490.1, Solyc03g063780.1,
Solyc03g063810.1, Solyc03g063880.2, Solyc03g078020.2, Solyc03g078320.1, Solyc03g080080.2, Solyc03g081330.1, Solyc03g082430.1, Solyc03g082520.1, Solyc03g082880.1, Solyc03g083350.2, Solyc03g083410.2, Solyc03g083590.2, Solyc03g093800.1, Solyc03g095380.1, Solyc03g096180.2, Solyc03g096680.1, Solyc03g096760.1, Solyc03g097110.2, Solyc03g097160.2, Solyc03g097340.1, Solyc03g097630.2, Solyc03g097900.2, Solyc03g097960.1, Solyc03g098020.2, Solyc03g098070.2,
Solyc03g098220.2, Solyc03g098280.2, Solyc03g110910.2, Solyc03g110980.2, Solyc03g111100.1, Solyc03g111260.2, Solyc03g111590.2, Solyc03g111800.2, Solyc03g112160.2, Solyc03g112360.1, Solyc03g112370.1, Solyc03g112380.1, Solyc03g112390.2, Solyc03g112760.2, Solyc03g113050.1, Solyc03g113450.2, Solyc03g113510.1, Solyc03g113550.2, Solyc03g113580.1, Solyc03g113650.2, Solyc03g114060.2, Solyc03g114090.1, Solyc03g114240.2, Solyc03g114770.2, Solyc03g114940.2,
Solyc03g114970.2, Solyc03g115570.1, Solyc03g115700.2, Solyc03g115740.1, Solyc03g116100.2, Solyc03g116250.1, Solyc03g116590.2, Solyc03g116660.2, Solyc03g116750.2, Solyc03g116840.1, Solyc03g117030.1, Solyc03g117220.1, Solyc03g117520.1, Solyc03g117530.1, Solyc03g117550.1, Solyc03g117570.2, Solyc03g117690.2, Solyc03g118570.2, Solyc03g118700.2, Solyc03g118770.2, Solyc03g118880.2, Solyc03g118920.2, Solyc03g118960.1, Solyc03g119330.2, Solyc03g119540.2,
Solyc03g119610.1, Solyc03g119820.1, Solyc03g119930.1, Solyc03g120280.1, Solyc03g120620.2, Solyc03g120630.2, Solyc03g120710.2, Solyc03g120760.2, Solyc03g120770.2, Solyc03g120970.2, Solyc03g121460.1, Solyc03g121620.1, Solyc03g121740.1, Solyc03g121970.1, Solyc03g122060.1, Solyc03g123420.1, Solyc03g123780.2, Solyc03g124000.1, Solyc03g124050.2, Solyc04g005380.2, Solyc04g007090.1, Solyc04g007120.2, Solyc04g007270.2, Solyc04g007300.2, Solyc04g007350.2,
Solyc04g007480.1, Solyc04g007740.1, Solyc04g007860.2, Solyc04g008070.1, Solyc04g008240.2, Solyc04g008420.1, Solyc04g008670.1, Solyc04g009520.2, Solyc04g009680.1, Solyc04g010120.2, Solyc04g010130.1, Solyc04g011460.1, Solyc04g011630.1, Solyc04g011640.2, Solyc04g014300.1, Solyc04g014460.2, Solyc04g014480.2, Solyc04g015270.2, Solyc04g015600.2, Solyc04g016200.1, Solyc04g016370.2, Solyc04g017710.2, Solyc04g018190.1, Solyc04g026070.1, Solyc04g039730.2,
Solyc04g039780.1, Solyc04g039880.1, Solyc04g039970.1, Solyc04g045280.1, Solyc04g049130.2, Solyc04g049260.1, Solyc04g049380.2, Solyc04g049870.1, Solyc04g050140.2, Solyc04g050190.2, Solyc04g051230.1, Solyc04g051650.2, Solyc04g051700.2, Solyc04g054410.2, Solyc04g055050.1, Solyc04g056380.2, Solyc04g056560.2, Solyc04g056700.1, Solyc04g057960.2, Solyc04g058120.1, Solyc04g064520.2, Solyc04g064540.2, Solyc04g064950.1, Solyc04g071150.2, Solyc04g071350.2,
Solyc04g071630.2, Solyc04g071650.2, Solyc04g071870.1, Solyc04g071970.2, Solyc04g072820.1, Solyc04g072830.2, Solyc04g072920.2, Solyc04g073950.1, Solyc04g073970.2, Solyc04g073980.2, Solyc04g074150.1, Solyc04g074160.1, Solyc04g074310.2, Solyc04g074710.2, Solyc04g076480.2, Solyc04g076550.2, Solyc04g076950.2, Solyc04g076990.2, Solyc04g077180.1, Solyc04g077460.2, Solyc04g077530.1, Solyc04g077540.2, Solyc04g077690.2, Solyc04g078160.2, Solyc04g078300.2,
Solyc04g078700.2, Solyc04g078870.2, Solyc04g079410.2, Solyc04g079490.1, Solyc04g079690.2, Solyc04g079830.2, Solyc04g080190.2, Solyc04g080240.2, Solyc04g080340.2, Solyc04g080450.1, Solyc04g080490.2, Solyc04g080630.2, Solyc04g080640.1, Solyc04g080970.2, Solyc04g081100.2, Solyc04g081280.2, Solyc04g081360.2, Solyc04g081440.2, Solyc04g081550.2, Solyc04g081560.2, Solyc04g081890.1, Solyc04g082280.2, Solyc04g082420.2, Solyc04g082480.2, Solyc04g082500.2,
Solyc04g082690.1, Solyc04g082960.1, Solyc04g082990.2, Solyc05g005260.1, Solyc05g005320.1, Solyc05g006330.1, Solyc05g006700.2, Solyc05g006980.2, Solyc05g007050.2, Solyc05g007090.2, Solyc05g007240.1, Solyc05g008050.1, Solyc05g008440.1, Solyc05g008560.1, Solyc05g008750.2, Solyc05g009100.2, Solyc05g009150.2, Solyc05g009170.1, Solyc05g009730.1, Solyc05g010250.1, Solyc05g010290.1, Solyc05g010440.1, Solyc05g010590.2, Solyc05g010670.2, Solyc05g010810.1,
Solyc05g011990.2, Solyc05g012090.2, Solyc05g012100.2, Solyc05g012390.2, Solyc05g012600.2, Solyc05g012620.2, Solyc05g012790.2, Solyc05g012840.1, Solyc05g013030.1, Solyc05g013750.2, Solyc05g013960.2, Solyc05g014000.2, Solyc05g014090.1, Solyc05g014200.2, Solyc05g014310.2, Solyc05g014390.2, Solyc05g014400.2, Solyc05g014540.2, Solyc05g014680.1, Solyc05g014690.1, Solyc05g015920.2, Solyc05g015930.2, Solyc05g016380.2, Solyc05g018340.2, Solyc05g018500.2,
Solyc05g018610.1, Solyc05g018620.2, Solyc05g023820.2, Solyc05g023980.1, Solyc05g024370.1, Solyc05g024430.2, Solyc05g025570.1, Solyc05g026360.2, Solyc05g026380.1, Solyc05g032750.2, Solyc05g032780.1, Solyc05g040090.1, Solyc05g041220.1, Solyc05g042110.1, Solyc05g044620.1, Solyc05g045730.1, Solyc05g045740.1, Solyc05g045750.1, Solyc05g045760.1, Solyc05g045790.1, Solyc05g045810.1, Solyc05g045820.1, Solyc05g045870.1, Solyc05g045910.1, Solyc05g046160.1,
Solyc05g047690.2, Solyc05g050020.2, Solyc05g050610.1, Solyc05g050850.2, Solyc05g050900.2, Solyc05g050970.2, Solyc05g050990.1, Solyc05g051030.2, Solyc05g051060.2, Solyc05g051130.1, Solyc05g051150.1, Solyc05g051400.2, Solyc05g051620.2, Solyc05g052510.2, Solyc05g052570.2, Solyc05g052660.1, Solyc05g052680.1, Solyc05g053540.2, Solyc05g053950.2, Solyc05g054110.2, Solyc05g054610.1, Solyc05g054650.1, Solyc05g054730.2, Solyc05g055110.2, Solyc05g055300.1,
Solyc05g055500.1, Solyc05g055530.2, Solyc05g055800.2, Solyc05g055810.2, Solyc05g055860.2, Solyc05g056050.2, Solyc05g056210.2, Solyc05g056300.2, Solyc05g056370.2, Solyc05g056430.1, Solyc06g005020.1, Solyc06g005280.1, Solyc06g005430.1, Solyc06g005450.1, Solyc06g005680.2, Solyc06g005730.2, Solyc06g005740.1, Solyc06g007620.2, Solyc06g007710.2, Solyc06g009350.2, Solyc06g009360.1, Solyc06g009610.1, Solyc06g009640.1, Solyc06g009690.1, Solyc06g016760.1,
Solyc06g017860.1, Solyc06g017930.1, Solyc06g019170.2, Solyc06g030520.1, Solyc06g034100.2, Solyc06g035430.2, Solyc06g035600.2, Solyc06g035690.2, Solyc06g036250.1, Solyc06g036510.1, Solyc06g043020.1, Solyc06g043270.1, Solyc06g048470.2, Solyc06g048480.2, Solyc06g048620.2, Solyc06g048820.1, Solyc06g048860.1, Solyc06g050350.2, Solyc06g051460.2, Solyc06g051510.2, Solyc06g051540.2, Solyc06g052020.2, Solyc06g053440.2, Solyc06g053590.2, Solyc06g054220.2,
Solyc06g054310.1, Solyc06g054340.1, Solyc06g054630.1, Solyc06g060390.2, Solyc06g060790.1, Solyc06g061240.2, Solyc06g062400.1, Solyc06g062480.2, Solyc06g062630.2, Solyc06g062750.2, Solyc06g062770.2, Solyc06g062800.2, Solyc06g062830.2, Solyc06g063050.2, Solyc06g063120.2, Solyc06g063160.1, Solyc06g064550.2, Solyc06g064590.1, Solyc06g064620.2, Solyc06g064870.2, Solyc06g064900.2, Solyc06g065050.1, Solyc06g065510.2, Solyc06g065590.2, Solyc06g065690.2,
Solyc06g065970.1, Solyc06g065990.1, Solyc06g066280.2, Solyc06g066340.2, Solyc06g066660.2, Solyc06g066670.2, Solyc06g068350.1, Solyc06g068790.2, Solyc06g068880.2, Solyc06g069530.2, Solyc06g069600.1, Solyc06g072050.2, Solyc06g072310.2, Solyc06g073110.2, Solyc06g073290.1, Solyc06g073670.2, Solyc06g073680.2, Solyc06g073710.2, Solyc06g073850.1, Solyc06g073860.1, Solyc06g074320.2, Solyc06g074380.2, Solyc06g074440.2, Solyc06g074560.1, Solyc06g074650.2,
Solyc06g074760.1, Solyc06g075560.1, Solyc06g075800.1, Solyc06g075830.1, Solyc06g076110.1, Solyc06g076420.1, Solyc06g076820.1, Solyc06g076830.1, Solyc06g082090.2, Solyc06g082150.2, Solyc06g082200.2, Solyc06g082480.2, Solyc06g083120.1, Solyc06g083150.2, Solyc06g083200.1, Solyc06g083570.2, Solyc06g084520.2, Solyc06g084530.2, Solyc07g005140.2, Solyc07g005490.2, Solyc07g005500.2, Solyc07g005790.2, Solyc07g005860.2, Solyc07g006060.2, Solyc07g006510.2,
Solyc07g006540.2, Solyc07g007080.1, Solyc07g007140.2, Solyc07g007320.1, Solyc07g007340.2, Solyc07g007350.1, Solyc07g007360.1, Solyc07g007430.2, Solyc07g007830.2, Solyc07g007980.2, Solyc07g008100.2, Solyc07g008430.1, Solyc07g008780.2, Solyc07g008890.1, Solyc07g008900.2, Solyc07g008990.1, Solyc07g009070.2, Solyc07g009260.2, Solyc07g009290.2, Solyc07g014620.1, Solyc07g015970.1, Solyc07g019500.2, Solyc07g019510.2, Solyc07g019520.1, Solyc07g020800.2,
Solyc07g021280.1, Solyc07g021570.1, Solyc07g021750.1, Solyc07g023990.1, Solyc07g026700.1, Solyc07g026730.1, Solyc07g026950.2, Solyc07g032730.2, Solyc07g037950.1, Solyc07g041070.2, Solyc07g041760.2, Solyc07g041770.1, Solyc07g042470.2, Solyc07g042910.2, Solyc07g042960.1, Solyc07g043040.1, Solyc07g043620.2, Solyc07g043700.1, Solyc07g044760.2, Solyc07g045070.2, Solyc07g045230.2, Solyc07g045250.1, Solyc07g045310.2, Solyc07g047650.1, Solyc07g049330.1,
Solyc07g049360.2, Solyc07g049370.2, Solyc07g049380.1, Solyc07g049400.1, Solyc07g049570.2, Solyc07g052820.1, Solyc07g052900.1, Solyc07g053030.2, Solyc07g053610.2, Solyc07g053700.2, Solyc07g054330.2, Solyc07g054370.2, Solyc07g054670.2, Solyc07g056030.2, Solyc07g056310.2, Solyc07g056520.2, Solyc07g061880.1, Solyc07g062080.2, Solyc07g062140.2, Solyc07g063030.1, Solyc07g063100.2, Solyc07g063150.2, Solyc07g063170.1, Solyc07g063350.2, Solyc07g063680.2,
Solyc07g063860.2, Solyc07g063950.2, Solyc07g064350.1, Solyc07g064400.1, Solyc07g064740.2, Solyc07g065140.2, Solyc07g065230.1, Solyc07g065440.2, Solyc07g065630.2, Solyc07g065670.1, Solyc07g065740.2, Solyc07g066050.2, Solyc07g066150.1, Solyc07g066270.2, Solyc07g066460.2, Solyc07g066560.1, Solyc08g005020.2, Solyc08g005260.1, Solyc08g005860.2, Solyc08g006010.2, Solyc08g006290.1, Solyc08g007000.2, Solyc08g007370.2, Solyc08g007770.2, Solyc08g007990.2,
Solyc08g008030.2, Solyc08g008040.2, Solyc08g008610.2, Solyc08g013940.2, Solyc08g014490.1, Solyc08g015780.2, Solyc08g022000.1, Solyc08g022180.1, Solyc08g028880.1, Solyc08g028890.1, Solyc08g028950.1, Solyc08g029290.1, Solyc08g029310.1, Solyc08g029410.1, Solyc08g036440.1, Solyc08g036500.1, Solyc08g036510.1, Solyc08g036520.2, Solyc08g042050.2, Solyc08g044540.1, Solyc08g045770.1, Solyc08g045860.1, Solyc08g048280.1, Solyc08g048370.2, Solyc08g059740.1,
Solyc08g061840.1, Solyc08g062100.1, Solyc08g062180.1, Solyc08g062400.1, Solyc08g062450.1, Solyc08g062680.1, Solyc08g062940.2, Solyc08g062970.1, Solyc08g065150.1, Solyc08g065230.1, Solyc08g065970.2, Solyc08g066050.2, Solyc08g066410.1, Solyc08g066510.2, Solyc08g066620.2, Solyc08g066930.1, Solyc08g067200.1, Solyc08g067240.2, Solyc08g067430.2, Solyc08g067460.1, Solyc08g067480.2, Solyc08g067630.2, Solyc08g067840.2, Solyc08g068030.1, Solyc08g068210.2,
Solyc08g068230.2, Solyc08g068480.1, Solyc08g068740.1, Solyc08g068750.1, Solyc08g068760.1, Solyc08g069130.1, Solyc08g074230.1, Solyc08g075080.2, Solyc08g075100.2, Solyc08g075140.1, Solyc08g075440.2, Solyc08g075470.2, Solyc08g075750.2, Solyc08g075950.1, Solyc08g076080.2, Solyc08g076210.2, Solyc08g076390.2, Solyc08g076590.2, Solyc08g076860.2, Solyc08g077140.1, Solyc08g077690.2, Solyc08g077900.2, Solyc08g077960.2, Solyc08g077990.2, Solyc08g078000.2,
Solyc08g078080.2, Solyc08g078280.1, Solyc08g078290.1, Solyc08g078320.2, Solyc08g078490.2, Solyc08g078670.2, Solyc08g079620.2, Solyc08g079670.2, Solyc08g079750.2, Solyc08g080050.2, Solyc08g080190.2, Solyc08g080200.2, Solyc08g080270.2, Solyc08g080320.2, Solyc08g080430.1, Solyc08g080450.1, Solyc08g080530.1, Solyc08g080780.2, Solyc08g081030.1, Solyc08g081130.2, Solyc08g081580.2, Solyc08g081830.2, Solyc08g081850.1, Solyc08g081880.1, Solyc08g081900.2,
Solyc08g082020.2, Solyc08g082150.1, Solyc08g082270.2, Solyc08g082470.1, Solyc08g082610.2, Solyc08g082690.2, Solyc08g082750.2, Solyc08g082770.2, Solyc08g082870.2, Solyc08g083030.2, Solyc09g005020.1, Solyc09g005810.2, Solyc09g007180.2, Solyc09g007200.2, Solyc09g007250.2, Solyc09g007290.2, Solyc09g007380.2, Solyc09g007660.1, Solyc09g007700.2, Solyc09g007950.1, Solyc09g008150.1, Solyc09g008400.2, Solyc09g008860.2, Solyc09g009090.2, Solyc09g009360.1,
Solyc09g009600.1, Solyc09g010840.1, Solyc09g010940.2, Solyc09g011300.2, Solyc09g011320.2, Solyc09g011840.1, Solyc09g011850.2, Solyc09g013110.2, Solyc09g014280.1, Solyc09g014430.1, Solyc09g014780.2, Solyc09g015130.2, Solyc09g015860.1, Solyc09g015870.2, Solyc09g016940.2, Solyc09g018830.2, Solyc09g018960.2, Solyc09g019970.2, Solyc09g031790.2, Solyc09g037120.1, Solyc09g042660.2, Solyc09g050020.1, Solyc09g050090.1, Solyc09g055130.1, Solyc09g055140.1,
Solyc09g055940.2, Solyc09g056370.1, Solyc09g057810.1, Solyc09g057820.1, Solyc09g059170.1, Solyc09g059460.2, Solyc09g059510.2, Solyc09g059840.1, Solyc09g061750.1, Solyc09g061930.2, Solyc09g063010.2, Solyc09g063030.2, Solyc09g064280.2, Solyc09g065160.2, Solyc09g065530.1, Solyc09g065660.2, Solyc09g066500.2, Solyc09g072660.2, Solyc09g072800.2, Solyc09g074080.1, Solyc09g074710.2, Solyc09g074780.2, Solyc09g074880.2, Solyc09g075460.2, Solyc09g075980.2,
Solyc09g076050.2, Solyc09g082130.2, Solyc09g082170.2, Solyc09g082210.2, Solyc09g082390.1, Solyc09g082500.2, Solyc09g082960.1, Solyc09g083320.1, Solyc09g089640.2, Solyc09g089870.2, Solyc09g090030.1, Solyc09g090180.1, Solyc09g090350.2, Solyc09g090470.2, Solyc09g091050.2, Solyc09g091080.2, Solyc09g091120.2, Solyc09g091420.2, Solyc09g091430.2, Solyc09g091500.2, Solyc09g092000.2, Solyc09g092070.2, Solyc09g092080.2, Solyc09g098060.2, Solyc10g005280.1,
Solyc10g005340.2, Solyc10g005410.2, Solyc10g005490.2, Solyc10g005720.1, Solyc10g005770.2, Solyc10g006000.2, Solyc10g006050.2, Solyc10g006200.2, Solyc10g006260.2, Solyc10g007310.1, Solyc10g007530.1, Solyc10g007540.1, Solyc10g007760.2, Solyc10g007780.1, Solyc10g008570.2, Solyc10g009030.2, Solyc10g009050.2, Solyc10g012420.2, Solyc10g018260.1, Solyc10g018710.1, Solyc10g018780.1, Solyc10g019010.1, Solyc10g019160.1, Solyc10g019260.1, Solyc10g024480.1,
Solyc10g039380.1, Solyc10g045170.1, Solyc10g045180.1, Solyc10g045730.1, Solyc10g046810.1, Solyc10g047130.1, Solyc10g047210.1, Solyc10g047220.1, Solyc10g047270.1, Solyc10g047360.1, Solyc10g047660.1, Solyc10g048060.1, Solyc10g048180.1, Solyc10g049630.1, Solyc10g049890.1, Solyc10g050240.1, Solyc10g050890.1, Solyc10g051330.1, Solyc10g054500.1, Solyc10g054770.1, Solyc10g055240.1, Solyc10g055570.1, Solyc10g055580.1, Solyc10g061930.1, Solyc10g062010.1,
Solyc10g062210.1, Solyc10g074470.1, Solyc10g074690.1, Solyc10g074700.1, Solyc10g074910.1, Solyc10g074960.1, Solyc10g076360.1, Solyc10g076720.1, Solyc10g076730.1, Solyc10g077060.1, Solyc10g077090.1, Solyc10g077120.1, Solyc10g078300.1, Solyc10g078460.1, Solyc10g078530.1, Solyc10g078690.1, Solyc10g078910.1, Solyc10g079010.1, Solyc10g079130.1, Solyc10g079310.1, Solyc10g079420.1, Solyc10g079600.1, Solyc10g079660.1, Solyc10g079680.1, Solyc10g079910.1,
Solyc10g079930.1, Solyc10g079950.1, Solyc10g080120.1, Solyc10g080130.1, Solyc10g080180.1, Solyc10g080240.1, Solyc10g080300.1, Solyc10g080450.1, Solyc10g080530.1, Solyc10g080540.1, Solyc10g080560.1, Solyc10g080680.1, Solyc10g081070.1, Solyc10g081110.1, Solyc10g081410.1, Solyc10g081600.1, Solyc10g081730.1, Solyc10g081780.1, Solyc10g081790.1, Solyc10g081960.1, Solyc10g082000.1, Solyc10g083200.1, Solyc10g083310.1, Solyc10g083830.1, Solyc10g084180.1,
Solyc10g084280.1, Solyc10g084650.1, Solyc10g084830.1, Solyc10g085020.1, Solyc10g085040.1, Solyc10g085100.1, Solyc10g085370.1, Solyc10g085620.1, Solyc10g085630.1, Solyc10g085800.1, Solyc10g085820.1, Solyc10g086010.1, Solyc10g086150.1, Solyc10g086430.1, Solyc10g086650.1, Solyc11g005080.1, Solyc11g005190.1, Solyc11g005260.1, Solyc11g005360.1, Solyc11g005430.1, Solyc11g005450.1, Solyc11g005540.1, Solyc11g005590.1, Solyc11g005610.1, Solyc11g005640.1,
Solyc11g005690.1, Solyc11g005720.1, Solyc11g005780.1, Solyc11g005810.1, Solyc11g005980.1, Solyc11g006060.1, Solyc11g006080.1, Solyc11g006200.1, Solyc11g006210.1, Solyc11g006330.1, Solyc11g006360.1, Solyc11g006390.1, Solyc11g006430.1, Solyc11g006490.1, Solyc11g006620.1, Solyc11g006770.1, Solyc11g006920.1, Solyc11g006950.1, Solyc11g007100.1, Solyc11g007150.1, Solyc11g007450.1, Solyc11g007610.1, Solyc11g007770.1, Solyc11g007940.1, Solyc11g007960.1,
Solyc11g008140.1, Solyc11g008360.1, Solyc11g008580.1, Solyc11g008670.1, Solyc11g008820.1, Solyc11g008900.1, Solyc11g008980.1, Solyc11g010240.1, Solyc11g010680.2, Solyc11g010890.1, Solyc11g011140.1, Solyc11g011400.1, Solyc11g012090.1, Solyc11g012100.1, Solyc11g012420.1, Solyc11g012800.1, Solyc11g013070.1, Solyc11g013280.1, Solyc11g013530.1, Solyc11g013710.1, Solyc11g013740.1, Solyc11g015910.1, Solyc11g017250.1, Solyc11g017370.1, Solyc11g017390.1,
Solyc11g017430.1, Solyc11g018560.1, Solyc11g020780.1, Solyc11g020860.1, Solyc11g020870.1, Solyc11g021130.1, Solyc11g021160.1, Solyc11g022550.1, Solyc11g027780.1, Solyc11g030900.1, Solyc11g030930.1, Solyc11g030940.1, Solyc11g032170.1, Solyc11g032230.1, Solyc11g039960.1, Solyc11g040400.1, Solyc11g042560.1, Solyc11g042620.1, Solyc11g042930.1, Solyc11g043150.1, Solyc11g043180.1, Solyc11g044630.1, Solyc11g044650.1, Solyc11g044660.1, Solyc11g045470.1,
Solyc11g045610.1, Solyc11g045640.1, Solyc11g045690.1, Solyc11g051150.1, Solyc11g051190.1, Solyc11g051230.1, Solyc11g056330.1, Solyc11g056390.1, Solyc11g056420.1, Solyc11g056510.1, Solyc11g056640.1, Solyc11g061750.1, Solyc11g062360.1, Solyc11g063520.1, Solyc11g063560.1, Solyc11g063600.1, Solyc11g063610.1, Solyc11g063620.1, Solyc11g064760.1, Solyc11g065010.1, Solyc11g065040.1, Solyc11g065090.1, Solyc11g065210.1, Solyc11g065380.1, Solyc11g065680.1,
Solyc11g065690.1, Solyc11g065740.1, Solyc11g065750.1, Solyc11g065840.1, Solyc11g065920.1, Solyc11g065950.1, Solyc11g066000.1, Solyc11g066010.1, Solyc11g066020.1, Solyc11g066040.1, Solyc11g066160.1, Solyc11g066280.1, Solyc11g066300.1, Solyc11g066370.1, Solyc11g066510.1, Solyc11g066650.1, Solyc11g066710.1, Solyc11g066780.1, Solyc11g066860.1, Solyc11g066870.1, Solyc11g066890.1, Solyc11g068460.1, Solyc11g068480.1, Solyc11g068510.1, Solyc11g068720.1,
Solyc11g068730.1, Solyc11g068880.1, Solyc11g068950.1, Solyc11g068970.1, Solyc11g069080.1, Solyc11g069170.1, Solyc11g069570.1, Solyc11g069820.1, Solyc11g069960.1, Solyc11g070070.1, Solyc11g071240.1, Solyc11g071360.1, Solyc11g071690.1, Solyc11g071750.1, Solyc11g071800.1, Solyc11g071840.1, Solyc11g071860.1, Solyc11g071990.1, Solyc11g072130.1, Solyc11g072180.1, Solyc11g072230.1, Solyc11g072440.1, Solyc11g072470.1, Solyc11g072810.1, Solyc11g072820.1,
Solyc11g072840.1, Solyc11g072860.1, Solyc11g073100.1, Solyc11g073250.1, Solyc12g005250.1, Solyc12g005470.1, Solyc12g005540.1, Solyc12g005560.1, Solyc12g005890.1, Solyc12g005990.1, Solyc12g006180.1, Solyc12g006350.1, Solyc12g006420.1, Solyc12g006480.1, Solyc12g006500.1, Solyc12g006830.1, Solyc12g006990.1, Solyc12g007110.1, Solyc12g007190.1, Solyc12g008490.1, Solyc12g008540.1, Solyc12g008760.1, Solyc12g008830.1, Solyc12g009160.1, Solyc12g009240.1,
Solyc12g009250.1, Solyc12g009290.1, Solyc12g009830.1, Solyc12g009970.1, Solyc12g010050.1, Solyc12g010450.1, Solyc12g010890.1, Solyc12g011130.1, Solyc12g013580.1, Solyc12g014030.1, Solyc12g014040.1, Solyc12g014050.1, Solyc12g014190.1, Solyc12g014260.1, Solyc12g015820.1, Solyc12g015910.1, Solyc12g017480.1, Solyc12g017520.1, Solyc12g017540.1, Solyc12g019010.1, Solyc12g019060.1, Solyc12g019100.1, Solyc12g019230.1, Solyc12g019880.1, Solyc12g021310.1,
Solyc12g021320.1, Solyc12g027750.1, Solyc12g035250.1, Solyc12g035650.1, Solyc12g035720.1, Solyc12g035830.1, Solyc12g036490.1, Solyc12g036590.1, Solyc12g036600.1, Solyc12g036610.1, Solyc12g036620.1, Solyc12g037970.1, Solyc12g038230.1, Solyc12g038410.1, Solyc12g038510.1, Solyc12g038700.1, Solyc12g038950.1, Solyc12g040370.1, Solyc12g040470.1, Solyc12g041950.1, Solyc12g042080.1, Solyc12g042570.1, Solyc12g042760.1, Solyc12g042900.1, Solyc12g042960.1,
Solyc12g044840.1, Solyc12g049120.1, Solyc12g049340.1, Solyc12g049420.1, Solyc12g049520.1, Solyc12g055750.1, Solyc12g055940.1, Solyc12g055980.1, Solyc12g056110.1, Solyc12g056170.1, Solyc12g056250.1, Solyc12g056460.1, Solyc12g056510.1, Solyc12g056520.1, Solyc12g056580.1, Solyc12g056630.1, Solyc12g056750.1, Solyc12g056970.1, Solyc12g062250.1, Solyc12g062280.1, Solyc12g062620.1, Solyc12g068070.1, Solyc12g077420.1, Solyc12g088480.1, Solyc12g088870.1,
Solyc12g088960.1, Solyc12g088990.1, Solyc12g089150.1, Solyc12g089160.1, Solyc12g089210.1, Solyc12g096010.1, Solyc12g096020.1, Solyc12g096410.1, Solyc12g096650.1, Solyc12g096940.1, Solyc12g096970.1, Solyc12g098370.1, Solyc12g098390.1, Solyc12g098400.1, Solyc12g098540.1, Solyc12g098730.1, Solyc12g098820.1, Solyc12g098930.1, Solyc12g099300.1, Solyc12g099800.1, Solyc12g099850.1, Solyc12g099930.1, Solyc12g099960.1, TBG6, TCP12,
TCP13, TCTR2, THOM1, TPS1, TRM19, UBC3, WRKY2, WRKY31, YABBY1b, YABBY2, YABBY2a

Regulon: TFIIIA targets
Transcription factor gene: Solyc10g077110.1
Product: transcription factor IIIA
